# Photosynthesis > photophosphorylation > photosystem II > photosynthetic acclimation > thylakoid grana stacking > regulatory factor (CURT)

Organism: Citrus clementina
Source: MapMan bin assignment (PLAZA 5.0)

Genes assigned to this bin (4):
LOC18037773 LOC18050099 LOC18036826 LOC18049233

Identifier: 1.1.1.5.4.2
Parent bin: Photosynthesis > photophosphorylation > photosystem II > photosynthetic acclimation > thylakoid grana stacking
